# RNA processing > spliceosome-mediated pre-mRNA splicing > MAC/NTC spliceosome-associated complex > core components > component *(MAC11/CLO)

Organism: Solanum tuberosum
Source: MapMan bin assignment (Mercator4 v7, UniTato)

Genes assigned to this bin (1):
- Soltu.DM.07G002620

Identifier: 15.1.5.1.11
Parent bin: RNA processing > spliceosome-mediated pre-mRNA splicing > MAC/NTC spliceosome-associated complex > core components
